# Vesicle trafficking > post-Golgi trafficking > clathrin coated vesicle (CCV) machinery > AP-5 cargo adaptor complex > medium subunit mu (AP5M)

Organism: Populus trichocarpa
Source: MapMan bin assignment (PLAZA 5.0)

Genes assigned to this bin (1):
- LOC7475934 (AP-5 complex subunit mu)

Identifier: 22.3.1.6.3
Parent bin: Vesicle trafficking > post-Golgi trafficking > clathrin coated vesicle (CCV) machinery > AP-5 cargo adaptor complex
